POU2AF3
Organism: Homo sapiens
Evidence: text mining, prediction, high-throughput screens or automatic expansion of pathway diagrams; not curated as such by hand
Identifier: A8K830
Protein name: POU class 2 homeobox associating factor 3

Text-mined or predicted regulation:
Transcription factors without a cited paper, each regulates transcription of POU2AF3: CTCF, FOXA1, GATA3, HNF4A, TFAP2C, TP53 [PAZAR, DoRothEA confidence D]

Intercellular roles and location: intracellular